Organism: Chenopodium quinoa
Source: MapMan bin assignment (MapMan store resource 546)

Genes assigned to this bin (2):
- aur62024392-ra
- aur62025989-ra

MapMan bin: Multi-process regulation > TOR (Target Of Rapamycin) signalling > TORC complex > regulatory component LST8
Identifier: 27.10.1.3
Parent bin: Multi-process regulation > TOR (Target Of Rapamycin) signalling > TORC complex
